EMBL GEMs Algoriphagus resistens NH1: Transport, Outer Membrane
Organism: Algoriphagus resistens NH1
18 reactions and 8 genes.
The model file names no subsystems; reactions are grouped by the subsystem or pathway that their identifiers have in BiGG, VMH, KEGG or MetaCyc, so a group may be only a fragment of its pathway.

1. 1,4-alpha-D-glucan transport via diffusion (extracellular to periplasm) irreversible, EC 2.4.1.161
   1,4-alpha-D-glucan [extracellular space] -> 1,4-alpha-D-glucan [periplasm]

2. 3-methylbutanoic acid transport via diffusion (extracellular to periplasm)
   3-Methylbutanoic acid [extracellular space] <-> 3-Methylbutanoic acid [periplasm]
   Genes: WP_057939950.1 or WP_082632175.1

3. 3OXOADPt LPAREN ex RPAREN
   3-Oxoadipate [extracellular space] <-> 3-Oxoadipate [periplasm]

4. Arsenate transporter (extracellular to periplasm)
   Arsenate [extracellular space] <-> Arsenate [periplasm]
   Genes: WP_057939950.1 or WP_082632175.1

5. Benzoate transport via diffusion (extracellular to periplasm)
   Benzoate [extracellular space] <-> Benzoate [periplasm]
   Genes: WP_057939950.1 or WP_082632175.1

6. CHOLS LPAREN ex RPAREN
   Choline sulfate [extracellular space] <-> Choline sulfate [periplasm]
   Genes: WP_057939558.1

7. Fe-enterobactin transport via ton system (extracellular)
   Fe-enterobactin [extracellular space] + H+ [periplasm] -> H+ [cytosol] + Fe-enterobactin [periplasm]

8. Guanine transport via diffusion (extracellular to periplasm)
   Guanine [extracellular space] <-> Guanine [periplasm]
   Genes: WP_057939950.1 or WP_082632175.1

9. 4-hydroxyphenylacetate transport via diffusion (extracellular to periplasm)
   4-Hydroxyphenylacetate [extracellular space] <-> 4-Hydroxyphenylacetate [periplasm]
   Genes: WP_057936825.1

10. Isobutyrate transport via diffusion (extracellular to periplasm)
   Isobutyrate [extracellular space] <-> Isobutyrate [periplasm]
   Genes: WP_057939950.1 or WP_082632175.1

11. KDO(2)-lipid IV A transport via vector (periplasm to extracellular)
   KDO(2)-lipid IV(A) [periplasm] -> KDO(2)-lipid IV(A) [extracellular space]

12. Oxalate:Formate antiporter (extracellular to periplasm)
   Oxalate [extracellular space] <-> Oxalate [periplasm]
   Genes: WP_057939950.1 or WP_082632175.1

13. Salmochelin S4 Fe III transport via ton system extracellular
   H+ [periplasm] + Salmochelin-S4-Fe-III [extracellular space] -> H+ [cytosol] + Salmochelin-S4-Fe-III [periplasm]

14. Toluene  outer membrane porin transport
   Toluene [extracellular space] <-> Toluene [periplasm]
   Genes: WP_057939950.1 or WP_082632175.1

15. Novobiocin transport via diffusion (extracellular to periplasm)
   Novobiocin [extracellular space] <-> Novobiocin [periplasm]
   Genes: none (spontaneous)

16. Novobiocin transport via TolC system
   H+ [periplasm] + Novobiocin [periplasm] -> H+ [cytosol] + Novobiocin [extracellular space]
   Genes: (WP_057935808.1 and WP_057935809.1 and WP_057935810.1) or (WP_057935808.1 and WP_057935810.1 and WP_057937152.1)

17. Rifampin transport via diffusion (extracellular to periplasm)
   Rifampin [extracellular space] <-> Rifampin [periplasm]
   Genes: none (spontaneous)

18. Rifampin transport via TolC system
   H+ [periplasm] + Rifampin [periplasm] -> H+ [cytosol] + Rifampin [extracellular space]
   Genes: (WP_057935808.1 and WP_057935809.1 and WP_057935810.1) or (WP_057935808.1 and WP_057935810.1 and WP_057937152.1)